EMBL GEMs Leptotrichia trevisanii DSM 22070: Tyrosine, Tryptophan, and Phenylalanine Metabolism
Organism: Leptotrichia trevisanii DSM 22070
13 reactions and 10 genes.
The model file names no subsystems; reactions are grouped by the subsystem or pathway that their identifiers have in BiGG, VMH, KEGG or MetaCyc, so a group may be only a fragment of its pathway.

1. 3-deoxy-D-arabino-heptulosonate 7-phosphate synthetase, EC 2.5.1.54
   D-Erythrose 4-phosphate + H2O + Phosphoenolpyruvate -> 2-Dehydro-3-deoxy-D-arabino-heptonate 7-phosphate + Phosphate  (cytosol)
   Genes: WP_026747809.1

2. 3-dehydroquinate synthase, EC 4.2.3.4
   2-Dehydro-3-deoxy-D-arabino-heptonate 7-phosphate -> 3-Dehydroquinate + Phosphate  (cytosol)
   Genes: WP_026747805.1

3. 3-dehydroquinate dehydratase, irreversible, EC 4.2.1.10
   3-Dehydroquinate -> 3-Dehydroshikimate + H2O  (cytosol)
   Genes: WP_026747668.1

4. Shikimate dehydrogenase, EC 1.1.1.282
   3-Dehydroshikimate + H+ + NADPH <-> NADP+ + Shikimate  (cytosol)
   Genes: WP_026747663.1

5. Shikimate kinase, EC 2.7.1.71
   ATP + Shikimate -> ADP + H+ + Shikimate 5-phosphate  (cytosol)
   Genes: WP_026747667.1

6. 3-phosphoshikimate 1-carboxyvinyltransferase, EC 2.5.1.19
   Phosphoenolpyruvate + Shikimate 5-phosphate <-> 5-O-(1-Carboxyvinyl)-3-phosphoshikimate + Phosphate  (cytosol)
   Genes: WP_026747801.1

7. Chorismate synthase, EC 4.2.3.5
   5-O-(1-Carboxyvinyl)-3-phosphoshikimate -> Chorismate + Phosphate  (cytosol)
   Genes: WP_026747800.1

8. Chorismate mutase, EC 5.4.99.5
   Chorismate -> Prephenate  (cytosol)
   Genes: WP_026747661.1 or WP_026747809.1

9. Prephenate dehydrogenase, EC 1.3.1.12
   NAD+ + Prephenate -> 3-(4-Hydroxyphenyl)pyruvate + CO2 + NADH  (cytosol)
   Genes: WP_084533530.1

10. Tyrosine transaminase, EC 2.6.1.1, 2.6.1.5, 2.6.1.57
   2-Oxoglutarate + L-Tyrosine <-> 3-(4-Hydroxyphenyl)pyruvate + L-Glutamate  (cytosol)

11. Phenylalanine transaminase, EC 2.6.1.9
   2-Oxoglutarate + L-Phenylalanine <-> L-Glutamate + Phenylpyruvate  (cytosol)

12. Prephenate dehydratase, EC 4.2.1.91
   H+ + Prephenate -> CO2 + H2O + Phenylpyruvate  (cytosol)
   Genes: WP_026747661.1

13. Tryptophan synthase (indole), EC 4.2.1.20
   Indole + L-Serine -> H2O + L-Tryptophan  (cytosol)
   Genes: WP_026749064.1

Genes: WP_026747661.1, WP_026747809.1, WP_026747800.1, WP_026747805.1, WP_026747668.1, WP_084533530.1, WP_026747801.1, WP_026747663.1, WP_026747667.1, WP_026749064.1